Pathway: Biotin metabolism - Serratia ficaria
KEGG pathway sfj00780
Organism: Serratia ficaria (Prokaryotes > Bacteria > Enterobacteria > Serratia)
The steps and any description are KEGG's general ones. This genome's genes are matched to them by orthology.
Class: Metabolism > Metabolism of cofactors and vitamins

Biotin biosynthesis, pimeloyl-ACP/CoA => biotin (module M00123, complete in this genome)
1. Pimeloyl-[acyl-carrier protein] => 8-Amino-7-oxononanoate. Pimeloyl-[acyl-carrier protein] + L-Alanine <=> 8-Amino-7-oxononanoate + Acyl-carrier protein + CO2 (R10124, EC 2.3.1.47). Catalysed by 8-amino-7-oxononanoate synthase: bioF (SAMEA4384070_1367).
2. New starting compound: Pimeloyl-CoA => 8-Amino-7-oxononanoate. Pimeloyl-CoA + L-Alanine <=> 8-Amino-7-oxononanoate + CoA + CO2 (R03210, EC 2.3.1.47). Catalysed by 8-amino-7-oxononanoate synthase: bioF.
3. 8-Amino-7-oxononanoate => 7,8-Diaminononanoate. S-Adenosyl-L-methionine + 8-Amino-7-oxononanoate <=> S-Adenosyl-4-methylthio-2-oxobutanoate + 7,8-Diaminononanoate (R03231, EC 2.6.1.62). Catalysed by adenosylmethionine---8-amino-7-oxononanoate aminotransferase: bioA (SAMEA4384070_1365).
4. 7,8-Diaminononanoate => Dethiobiotin. ATP + 7,8-Diaminononanoate + CO2 <=> ADP + Orthophosphate + Dethiobiotin (R03182, EC 6.3.3.3). Catalysed by dethiobiotin synthetase: bioD1_1 (SAMEA4384070_1369), bioD1_2 (SAMEA4384070_2347).
5. Dethiobiotin => Biotin. Dethiobiotin + Sulfur donor + 2 S-Adenosyl-L-methionine + 2 e- + 2 H+ <=> Biotin + 2 L-Methionine + 2 5'-Deoxyadenosine (R01078, EC 2.8.1.6). Catalysed by biotin synthase: bioB (SAMEA4384070_1366).

Pimeloyl-ACP biosynthesis, BioC-BioH pathway, malonyl-ACP => pimeloyl-ACP (module M00572, partly present)
1. Malonyl-[acyl-carrier protein] => Malonyl-[acp] methyl ester. S-Adenosyl-L-methionine + Malonyl-[acyl-carrier protein] <=> S-Adenosyl-L-homocysteine + Malonyl-[acp] methyl ester (R09543, EC 2.1.1.197). Catalysed by malonyl-CoA O-methyltransferase: bioC_1 (SAMEA4384070_1368).
2. Malonyl-[acp] methyl ester => 3-Ketoglutaryl-[acp] methyl ester. Malonyl-[acp] methyl ester + Malonyl-[acyl-carrier protein] <=> 3-Ketoglutaryl-[acp] methyl ester + CO2 + Acyl-carrier protein (R10115, EC 2.3.1.179, 2.3.1.41). Catalysed by 3-oxoacyl-[acyl-carrier-protein] synthase I: fabF_1 (SAMEA4384070_0930), fabB (SAMEA4384070_3485); 3-oxoacyl-[acyl-carrier-protein] synthase II: fabF_2 (SAMEA4384070_0933), fabF_3 (SAMEA4384070_1787), fabF_4 (SAMEA4384070_1942), fabF_5 (SAMEA4384070_3983).
3. 3-Ketoglutaryl-[acp] methyl ester => 3-Hydroxyglutaryl-[acp] methyl ester. 3-Ketoglutaryl-[acp] methyl ester + NADPH + H+ <=> 3-Hydroxyglutaryl-[acp] methyl ester + NADP+ (R10116, EC 1.1.1.100). Catalysed by 3-oxoacyl-[acyl-carrier protein] reductase: fabG_1 (SAMEA4384070_0090), budC (SAMEA4384070_0650), fabG_3 (SAMEA4384070_0932), fabG_5 (SAMEA4384070_1940), fabG_8 (SAMEA4384070_3047), fabG_10 (SAMEA4384070_3838), SAMEA4384070_4401.
4. 3-Hydroxyglutaryl-[acp] methyl ester => Enoylglutaryl-[acp] methyl ester. 3-Hydroxyglutaryl-[acp] methyl ester <=> Enoylglutaryl-[acp] methyl ester + H2O (R10117, EC 4.2.1.59). Catalysed by 3-hydroxyacyl-[acyl-carrier-protein] dehydratase: fabZ_2 (SAMEA4384070_2456), fabZ_3 (SAMEA4384070_3893).
5. Enoylglutaryl-[acp] methyl ester => Glutaryl-[acp] methyl ester. Reaction R10118. No gene is listed for this step.
6. Glutaryl-[acp] methyl ester => 3-Ketopimeloyl-[acp] methyl ester. Glutaryl-[acp] methyl ester + Malonyl-[acyl-carrier protein] <=> 3-Ketopimeloyl-[acp] methyl ester + CO2 + Acyl-carrier protein (R10119, EC 2.3.1.179, 2.3.1.41). Catalysed by 3-oxoacyl-[acyl-carrier-protein] synthase I: fabF_1, fabB; 3-oxoacyl-[acyl-carrier-protein] synthase II: fabF_2, fabF_3, fabF_4, fabF_5.
7. 3-Ketopimeloyl-[acp] methyl ester => 3-Hydroxypimeloyl-[acp] methyl ester. 3-Ketopimeloyl-[acp] methyl ester + NADPH + H+ <=> 3-Hydroxypimeloyl-[acp] methyl ester + NADP+ (R10120, EC 1.1.1.100). Catalysed by 3-oxoacyl-[acyl-carrier protein] reductase: fabG_1, budC, fabG_3, fabG_5, fabG_8, fabG_10, SAMEA4384070_4401.
8. 3-Hydroxypimeloyl-[acp] methyl ester => Enoylpimeloyl-[acp] methyl ester. 3-Hydroxypimeloyl-[acp] methyl ester <=> Enoylpimeloyl-[acp] methyl ester + H2O (R10121, EC 4.2.1.59). Catalysed by 3-hydroxyacyl-[acyl-carrier-protein] dehydratase: fabZ_2, fabZ_3.
9. Enoylpimeloyl-[acp] methyl ester => Pimeloyl-[acyl-carrier protein] methyl ester. Reaction R10122. No gene is listed for this step.
10. Pimeloyl-[acyl-carrier protein] methyl ester => Pimeloyl-[acyl-carrier protein]. Pimeloyl-[acyl-carrier protein] methyl ester + H2O <=> Pimeloyl-[acyl-carrier protein] + Methanol (R09725, EC 3.1.1.85). Catalysed by pimeloyl-[acyl-carrier protein] methyl ester esterase: bioH (SAMEA4384070_4589).

Further reactions
- 8-Amino-7-(carboxyamino)nonanoate => Dethiobiotin. 8-Amino-7-(carboxyamino)nonanoate + ATP <=> Dethiobiotin + ADP + Orthophosphate (R12934, EC 6.3.3.3). Catalysed by dethiobiotin synthetase: bioD1_1, bioD1_2.
- Biotin => Biotinyl-5'-AMP. ATP + Biotin <=> Diphosphate + Biotinyl-5'-AMP (R01074, EC 6.3.4.15). Catalysed by BirA family transcriptional regulator, biotin operon repressor / biotin---[acetyl-CoA-carboxylase] ligase: birA (SAMEA4384070_0247).
- Biotinyl-5'-AMP => Holo-[carboxylase]. Biotinyl-5'-AMP + Apo-[carboxylase] <=> AMP + Holo-[carboxylase] (R05145, EC 6.3.4.15). Catalysed by BirA family transcriptional regulator, biotin operon repressor / biotin---[acetyl-CoA-carboxylase] ligase: birA.
- Biotin sulfoxide => Biotin. Biotin sulfoxide + NADPH + H+ <=> Biotin + NADP+ + H2O (R10127, EC 1.-.-.-). Catalysed by biotin/methionine sulfoxide reductase: dorA (SAMEA4384070_3957).

Modules complete in this genome
- Biotin biosynthesis, pimeloyl-ACP/CoA => biotin (M00123)
